Hepatitis C - Lipotes vexillifer (Yangtze River dolphin)
KEGG pathway lve05160
Organism: Lipotes vexillifer (Yangtze River dolphin) (Eukaryotes > Animals > Mammals > Artiodactyla)
Genes are placed on KEGG's reference pathway by orthology. The organism may not use every step.
Class: Human Diseases > Infectious disease: viral

Hepatitis C virus (HCV) is a major cause of chronic liver disease. The HCV employ several strategies to perturb host cell immunity. After invasion, HCV RNA genome functions directly as an mRNA in the cytoplasm of the host cell and forms membrane-associated replication complexes along with non-structural proteins. Viral RNA can trigger the RIG-I pathway and interferon production during this process. Translated HCV protein products regulate immune response to inhibit the action of interferon. HCV core and NS5A proteins appear to be the most important molecules with regulatory functions that modulate transcription, cellular proliferation, and apoptosis.

Interactions and regulation (reference wiring, genes placed by orthology)
Key: -> activation, -| inhibition, => induced expression, =| repressed expression, --- binding, -+- dissociation, ..> indirect effect, -/- lost interaction, ... state change.
2-5A -> OAS1/OAS2; RNASEL
RIGI -> MAVS
MAVS -> CHUK/IKBKB/IKBKG (indirect effect)
MAVS --- TRAF3
TRAF3 -> the complex of TBK1 + IKBKE (indirect effect)
the complex of TBK1 + IKBKE -> IRF3/IRF7 (phosphorylation)
IRF3/IRF7 => IFNB1 group (IFNB1, 103068617 [IFNA], 103069181 [IFNA], 103069739 [IFNA], 103073219 [IFNA], 103090661 [IFNA], 103091202 [IFNA]); IFNG; TNF; CXCL10
CHUK/IKBKB/IKBKG phosphorylates NFKBIA
NFKB1/RELA -+- NFKBIA
NFKB1/RELA => TNF; CXCL10
EIF2AK2 -> IFIT1; EIF2S1
EIF2AK2 -> CHUK/IKBKB/IKBKG (phosphorylation)
IFIT1 -| EIF3E
TLR3 -> TICAM1
TICAM1 -> TRAF3; the complex of TRAF6 + RIPK1
IFNB1 group -> the complex of IFNAR1 + IFNAR2
the complex of IFNAR1 + IFNAR2 --- JAK1/TYK2
JAK1/TYK2 -> STAT1/STAT2 (phosphorylation)
STAT1/STAT2 --- IRF9
IRF9 => OAS1/OAS2; EIF2AK2; IFIT1; IRF7; MX1/MX2; RSAD2
SOCS3 -| STAT1/STAT2
EGF -> EGFR
EGFR --- GRB2
GRB2 --- SOS1/SOS2
SOS1/SOS2 -> HRAS/KRAS/NRAS
HRAS/KRAS/NRAS -> BRAF/RAF1/ARAF
BRAF/RAF1/ARAF -> MAP2K1/MAP2K2
MAP2K1/MAP2K2 -> MAPK1/MAPK3 (phosphorylation)
PIK3R1 group (PIK3R1, PIK3R3, PIK3R2, PIK3CA, PIK3CB, PIK3CD) -> Phosphatidylinositol-3,4,5-trisphosphate
Phosphatidylinositol-3,4,5-trisphosphate -> AKT3/AKT1/AKT2 (phosphorylation)
AKT3/AKT1/AKT2 -| GSK3B; BAD; CDKN1A (phosphorylation)
GSK3B -| CTNNB1
PPP2R1B group (PPP2R1B, PPP2R1A, PPP2R2C, PPP2R2B, PPP2R2A, PPP2R2D, PPP2CA, PPP2CB) -| STAT1/STAT2 (indirect effect)
PIAS1 -| STAT1/STAT2
YWHAB group (YWHAB, YWHAZ, YWHAQ, YWHAE, YWHAH, YWHAG, 103074001 [YWHAB_Q_Z], 103084253 [YWHAG_H]) -| BRAF/RAF1/ARAF
TNF -> TNFRSF1A
TNFRSF1A --- TRADD
TRADD -> TRAF2; FADD
TRAF2 -> CHUK/IKBKB/IKBKG (indirect effect)
CHUK/IKBKB/IKBKG -> NFKBIA
FADD -> CASP8
CASP8 -> BID; CASP3
BID -> BAX; BAK1
BAK1 -> CYCS group (CYCS, 103069156 [CYC], 103079638 [CYC], 103083173 [CYC])
CYCS group -> CASP9
CASP9 -> CASP3
BAX -> CYCS group
TP53 => CDKN1A
CDKN1A -| CDK2/CDK4/CDK6
CDK2/CDK4/CDK6 -> RB1
RB1 -+- E2F1/E2F2/E2F3
PSME3 -> the complex of RXRA + NR1H3
the complex of RXRA + NR1H3 => CCND1; CDK4; MYC
the complex of RXRA + PPARA => CCND1; CDK4; MYC
FASLG -> FAS
FAS -> FADD
CFLAR -| CASP8
APAF1 --- CASP9

Genes
103068617: interferon alpha-1-like [K05414]
NFKB1 (103068644): nuclear factor NF-kappa-B p105 subunit isoform X1 [K02580]
NRAS (103068734): GTPase NRas [K07828]
PPP2R1B (103068746): serine/threonine-protein phosphatase 2A 65 kDa regulatory subunit A beta isoform isoform X1 [K03456]
IFNAR1 (103068842): interferon alpha/beta receptor 1 [K05130]
AKT3 (103068921): RAC-gamma serine/threonine-protein kinase isoform X1 [K04456; EC 2.7.11.1]
NFKBIA (103069029): NF-kappa-B inhibitor alpha [K04734]
STAT1 (103069117): LOW QUALITY PROTEIN: signal transducer and activator of transcription 1-like [K11220]
IFNAR2 (103069127): LOW QUALITY PROTEIN: interferon alpha/beta receptor 2 [K05131]
103069156: cytochrome c [K08738]
103069181: interferon alpha-1-like [K05414]
103069739: interferon alpha-1-like [K05414]
APAF1 (103069785): apoptotic protease-activating factor 1 isoform X1 [K02084]
BAK1 (103069848): Bcl-2 homologous antagonist/killer [K14021]
IRF9 (103069880): interferon regulatory factor 9 [K04693]
TRADD (103070103): tumor necrosis factor receptor type 1-associated DEATH domain protein [K03171]
MAPK1 (103070260): mitogen-activated protein kinase 1 isoform X1 [K04371; EC 2.7.11.24]
PIK3R1 (103070370): phosphatidylinositol 3-kinase regulatory subunit alpha isoform X1 [K02649]
E2F1 (103070408): transcription factor E2F1 [K17454]
EIF2S1 (103070796): eukaryotic translation initiation factor 2 subunit 1 [K03237]
CLDN10 (103070807): claudin-10 isoform X1 [K06087]
IRF3 (103070943): interferon regulatory factor 3 isoform X1 [K05411]
PPP2R2C (103070944): serine/threonine-protein phosphatase 2A 55 kDa regulatory subunit B gamma isoform [K04354]
EIF3E (103071420): eukaryotic translation initiation factor 3 subunit E [K03250]
CLDN25 (103071645): LOW QUALITY PROTEIN: claudin 25 [K06087]
SOCS3 (103071774): suppressor of cytokine signaling 3 [K04696]
CLDN24 (103071885): putative claudin-24 [K06087]
EGFR (103071962): epidermal growth factor receptor isoform X1 [K04361; EC 2.7.10.1]
RB1 (103072166): retinoblastoma-associated protein isoform X1 [K06618]
PIAS1 (103072426): E3 SUMO-protein ligase PIAS1 [K04706; EC 2.3.2.-]
TNFRSF1A (103072461): tumor necrosis factor receptor superfamily member 1A [K03158]
JAK1 (103072682): tyrosine-protein kinase JAK1 [K11217; EC 2.7.10.2]
TICAM1 (103073041): TIR domain-containing adapter molecule 1 [K05842]
FASLG (103073066): tumor necrosis factor ligand superfamily member 6 [K04389]
103073219: LOW QUALITY PROTEIN: interferon alpha-8-like [K05414]
IFNB1 (103073772): interferon beta-2-like [K05415]
CXCL10 (103073775): c-X-C motif chemokine 10 [K12671]
CASP3 (103073819): caspase-3 [K02187; EC 3.4.22.56]
EGF (103073883): pro-epidermal growth factor isoform X1 [K04357]
103074001: 14-3-3 protein beta/theta/zeta [K16197]
SCARB1 (103074371): scavenger receptor class B member 1 isoform X1 [K13885]
PPP2CA (103074714): serine/threonine-protein phosphatase 2A catalytic subunit alpha isoform [K04382; EC 3.1.3.16]
GSK3B (103074757): glycogen synthase kinase-3 beta isoform X1 [K03083; EC 2.7.11.26]
IKBKG (103074882): NF-kappa-B essential modulator isoform X1 [K07210]
CYCS (103075495): cytochrome c [K08738]
PSME3 (103075519): proteasome activator complex subunit 3 isoform X1 [K06698]
PPP2R2B (103075527): serine/threonine-protein phosphatase 2A 55 kDa regulatory subunit B beta isoform isoform X1 [K04354]
MAPK3 (103075543): mitogen-activated protein kinase 3 [K04371; EC 2.7.11.24]
EIF2AK2 (103075964): interferon-induced, double-stranded RNA-activated protein kinase [K16195; EC 2.7.11.1]
HRAS (103076043): GTPase HRas isoform X1 [K02833]
CFLAR (103076340): CASP8 and FADD-like apoptosis regulator isoform X1 [K04724]
AKT1 (103076365): RAC-alpha serine/threonine-protein kinase isoform X1 [K04456; EC 2.7.11.1]
CLDN1 (103076456): claudin-1 [K06087]
CASP8 (103077054): caspase-8 [K04398; EC 3.4.22.61]
IRF7 (103077222): interferon regulatory factor 7 [K09447]
CLDN4 (103077417): claudin-4 [K06087]
KRAS (103077579): GTPase KRas [K07827]
CLDN3 (103077686): claudin-3 [K06087]
CTNNB1 (103078301): catenin beta-1 isoform X1 [K02105]
YWHAB (103078303): 14-3-3 protein beta/alpha [K16197]
CD81 (103078416): CD81 antigen [K06508]
MAVS (103078463): mitochondrial antiviral-signaling protein [K12648]
NR1H3 (103078468): oxysterols receptor LXR-alpha isoform X1 [K08536]
BID (103078531): BH3-interacting domain death agonist [K04726]
PIK3R3 (103078725): LOW QUALITY PROTEIN: phosphatidylinositol 3-kinase regulatory subunit gamma [K02649]
CLDN6 (103078837): claudin-6 [K06087]
CLDN9 (103079108): claudin-9 [K06087]
SOS1 (103079242): son of sevenless homolog 1 [K03099]
BRAF (103079256): serine/threonine-protein kinase B-raf [K04365; EC 2.7.11.1]
103079638: cytochrome c [K08738]
GRB2 (103079766): growth factor receptor-bound protein 2 isoform X1 [K04364]
CLDN5 (103079782): claudin-5 [K06087]
RIPK1 (103079935): receptor-interacting serine/threonine-protein kinase 1 [K02861; EC 2.7.11.1]
CLDN7 (103080036): claudin-7 [K06087]
FAS (103080104): tumor necrosis factor receptor superfamily member 6 [K04390]
CLDN20 (103080279): claudin-20 [K06087]
FADD (103080339): FAS-associated death domain protein [K02373]
IFIT1 (103080409): interferon-induced protein with tetratricopeptide repeats 1 [K14217]
CDKN1A (103080733): cyclin-dependent kinase inhibitor 1 isoform X1 [K06625]
IKBKE (103080924): inhibitor of nuclear factor kappa-B kinase subunit epsilon isoform X1 [K07211; EC 2.7.11.10]
SOS2 (103081084): son of sevenless homolog 2-like [K03099]
TLR3 (103081090): LOW QUALITY PROTEIN: toll-like receptor 3 [K05401]
TYK2 (103081332): non-receptor tyrosine-protein kinase TYK2 [K11219; EC 2.7.10.2]
CDK6 (103081338): cyclin-dependent kinase 6 [K02091; EC 2.7.11.22]
CLDN19 (103081675): claudin-19 isoform X1 [K06087]
STAT2 (103081732): signal transducer and activator of transcription 2 isoform X1 [K11221]
E2F2 (103081780): transcription factor E2F2 [K09389]
TBK1 (103081814): serine/threonine-protein kinase TBK1 isoform X1 [K05410; EC 2.7.11.10]
CLDN2 (103081857): claudin-2 [K06087]
PPP2R1A (103082213): serine/threonine-protein phosphatase 2A 65 kDa regulatory subunit A alpha isoform-like isoform X1 [K03456]
YWHAH (103082303): 14-3-3 protein eta [K16198]
CLDN22 (103082448): LOW QUALITY PROTEIN: claudin 22 [K06087]
MAP2K1 (103082805): dual specificity mitogen-activated protein kinase kinase 1 isoform X1 [K04368; EC 2.7.12.2]
CLDN14 (103083022): claudin-14 [K06087]
PPARA (103083032): peroxisome proliferator-activated receptor alpha [K07294]
103083173: cytochrome c [K08738]
TNF (103083231): tumor necrosis factor [K03156]
BAD (103083608): bcl2 antagonist of cell death [K02158]
RXRA (103083851): retinoic acid receptor RXR-alpha isoform X1 [K08524]
PIK3R2 (103083960): phosphatidylinositol 3-kinase regulatory subunit beta [K02649]
BAX (103084066): apoptosis regulator BAX isoform X1 [K02159]
103084253: 14-3-3 protein gamma/eta [K16198]
TRAF3 (103084510): TNF receptor-associated factor 3 isoform X1 [K03174]
CLDN18 (103084536): claudin-18 isoform X1 [K06087]
CDK4 (103084826): cyclin-dependent kinase 4 [K02089; EC 2.7.11.22]
YWHAG (103084836): LOW QUALITY PROTEIN: tyrosine 3-monooxygenase/tryptophan 5-monooxygenase activation protein, gamma [K16198]
AKT2 (103084975): RAC-beta serine/threonine-protein kinase isoform X1 [K04456; EC 2.7.11.1]
CHUK (103085220): inhibitor of nuclear factor kappa-B kinase subunit alpha [K04467; EC 2.7.11.10]
CLDN12 (103085227): claudin-12 [K06087]
PPP2R2A (103085298): serine/threonine-protein phosphatase 2A 55 kDa regulatory subunit B alpha isoform isoform X1 [K04354]
PIK3CA (103085303): phosphatidylinositol 4,5-bisphosphate 3-kinase catalytic subunit alpha isoform [K00922; EC 2.7.1.153]
IFNG (103085542): interferon gamma [K04687]
YWHAZ (103085559): 14-3-3 protein zeta/delta isoform X1 [K16197]
CLDN16 (103085746): claudin-16 [K06087]
E2F3 (103085882): transcription factor E2F3 [K06620]
YWHAQ (103086266): 14-3-3 protein theta [K16197]
STAT3 (103086495): signal transducer and activator of transcription 3 [K04692]
CASP9 (103086745): caspase-9 isoform X1 [K04399; EC 3.4.22.62]
PPP2CB (103086967): serine/threonine-protein phosphatase 2A catalytic subunit beta isoform [K04382; EC 3.1.3.16]
RELA (103087304): transcription factor p65 isoform X1 [K04735]
OAS1 (103087433): 2'-5'-oligoadenylate synthase 1-like [K14216; EC 2.7.7.84]
MX1 (103087545): LOW QUALITY PROTEIN: interferon-induced GTP-binding protein Mx1 [K14754]
OAS2 (103087703): LOW QUALITY PROTEIN: 2'-5'-oligoadenylate synthase 2 [K14216; EC 2.7.7.84]
MX2 (103087818): LOW QUALITY PROTEIN: interferon-induced GTP-binding protein Mx2 [K14754]
RNASEL (103087881): LOW QUALITY PROTEIN: 2-5A-dependent ribonuclease [K01165]
CLDN8 (103087919): claudin-8 [K06087]
RAF1 (103087933): RAF proto-oncogene serine/threonine-protein kinase isoform X1 [K04366; EC 2.7.11.1]
CLDN11 (103088052): claudin-11 [K06087]
CLDN17 (103088190): claudin-17 [K06087]
YWHAE (103088362): 14-3-3 protein epsilon [K06630]
LDLR (103088391): low-density lipoprotein receptor [K12473]
IKBKB (103088633): inhibitor of nuclear factor kappa-B kinase subunit beta [K07209; EC 2.7.11.10]
TRAF2 (103088738): TNF receptor-associated factor 2 [K03173; EC 2.3.2.27]
PIK3CB (103088756): phosphatidylinositol 4,5-bisphosphate 3-kinase catalytic subunit beta isoform [K00922; EC 2.7.1.153]
RSAD2 (103088791): radical S-adenosyl methionine domain-containing protein 2 [K15045]
TRAF6 (103088795): TNF receptor-associated factor 6-like [K03175; EC 2.3.2.27]
RIGI (103089123): LOW QUALITY PROTEIN: DEAD (Asp-Glu-Ala-Asp) box polypeptide 58 [K12646; EC 5.6.2.6]
CDK2 (103089138): cyclin-dependent kinase 2 isoform X1 [K02206; EC 2.7.11.22]
PIK3CD (103089257): LOW QUALITY PROTEIN: phosphatidylinositol 4,5-bisphosphate 3-kinase catalytic subunit delta isoform [K00922; EC 2.7.1.153]
OCLN (103089356): occludin isoform X1 [K06088]
TP53 (103089875): cellular tumor antigen p53 isoform X1 [K04451]
MYC (103089962): myc proto-oncogene protein isoform X1 [K04377]
ARAF (103090018): serine/threonine-protein kinase A-Raf isoform X1 [K08845; EC 2.7.11.1]
CLDN15 (103090271): claudin-15 [K06087]
PPP2R2D (103090378): serine/threonine-protein phosphatase 2A 55 kDa regulatory subunit B delta isoform [K04354]
CCND1 (103090612): G1/S-specific cyclin-D1 [K04503]
103090661: interferon alpha-1-like [K05414]
MAP2K2 (103090769): dual specificity mitogen-activated protein kinase kinase 2 [K04369; EC 2.7.12.2]
CLDN23 (103091140): claudin-23 [K06087]
103091202: interferon alpha-1-like [K05414]

Compounds on the reference map, across all species
Phosphatidylinositol-3,4,5-trisphosphate; 2-5A

Diseases
Hepatitis C (H00413)

Related pathways
PPAR signaling pathway; MAPK signaling pathway; Endocytosis; Apoptosis; Cell adhesion molecule (CAM) interaction; Toll-like receptor signaling pathway; RIG-I-like receptor signaling pathway; JAK-STAT signaling pathway; TNF signaling pathway
